Pathway: Aminobenzoate degradation - Candidatus Nitrotoga sp. AM1P
KEGG pathway nim00627
Organism: Candidatus Nitrotoga sp. AM1P (Prokaryotes > Bacteria > Betaproteobacteria > Nitrotoga)
Derived from the reference map by orthology, which does not show that the pathway is active here.
Class: Metabolism > Xenobiotics biodegradation and metabolism

[Reactions]
  Phenol => 4-Hydroxybenzoate. 4-Hydroxybenzoate <=> Phenol + CO2 (R01238, EC 4.1.1.61). Catalysed by flavin prenyltransferase: ubiX (W01_18880).
  3-Hydroxyaminophenol <=> Aminohydroquinone (R06988, EC 5.4.4.3). Catalysed by 3-(hydroxyamino)phenol mutase: glnA (W01_14570).
  3-Hydroxyaminophenol <=> 4-Aminocatechol (R09284, EC 5.4.4.3). Catalysed by 3-(hydroxyamino)phenol mutase: glnA.
